Nitrogen metabolism - Lysobacter helvus
KEGG pathway lhx00910
Organism: Lysobacter helvus (Prokaryotes > Bacteria > other Gammaproteobacteria > Lysobacter)
Derived from the reference map by orthology, which does not show that the pathway is active here.
Class: Metabolism > Energy metabolism

The biological process of the nitrogen cycle is a complex interplay among different microorganisms catalyzing different reactions, where nitrogen is found in various oxidation states ranging from +5 in nitrate to -3 in ammonia. The core nitrogen cycle involves four reduction pathways and two oxidation pathways. Nitrogen fixation is the process of reducing atmospheric molecular nitrogen to ammonia, a biologically useful reduced form incorporated into amino acids and other vital compounds. The ability of fixing atmospheric nitrogen by the nitrogenase enzyme complex is present in restricted prokaryotes (diazotrophs). The other reduction pathways are assimilatory nitrate reduction and dissimilatory nitrate reduction both for conversion to ammonia, and denitrification. Denitrification is a respiration in which nitrate or nitrite is reduced as a terminal electron acceptor under low oxygen or anoxic conditions, producing gaseous nitrogen compounds (N2, NO and N2O) to the atmosphere. The two oxidation pathways are nitrification and anaerobic ammonium oxidation (anammox). Nitrification is the oxidation of ammonia (NH3) with oxygen into nitrite followed by the oxidation of nitrite into nitrate. The first step is performed by ammonia-oxidizing microorganisms (e.g., Nitrosomonas and Nitrosococcus) and the second step by nitrite-oxidizing microorganisms (e.g., Nitrobacter). Anammox is a biochemical process of oxidizing ammonium (NH4+) into dinitrogen gas (N2) using nitrite as an electron acceptor. It occurs in the anammoxosome, a membrane bound compartment inside the cytoplasm, of anammox bacteria (e.g., Planctomycetes).

## Reactions
  Nitrite => Nitric oxide. Nitric oxide + H2O + Ferricytochrome c <=> Nitrite + Ferrocytochrome c + H+ (R00783, EC 1.7.2.1). Catalysed by nitrite reductase (NO-forming): LYSHEL_07210.
  Nitrite => Nitric oxide. Nitric oxide + H2O + Oxidized azurin <=> Nitrite + Reduced azurin + H+ (R00785, EC 1.7.2.1). Catalysed by nitrite reductase (NO-forming): LYSHEL_07210.
  Nitric oxide => Nitrous oxide. 2 Nitric oxide + 2 Ferrocytochrome c + 2 H+ <=> Nitrous oxide + 2 Ferricytochrome c + H2O (R00294, EC 1.7.2.5). Catalysed by nitric oxide reductase subunit B: LYSHEL_07270.
  Ammonia => L-Glutamine. ATP + L-Glutamate + Ammonia <=> ADP + Orthophosphate + L-Glutamine (R00253, EC 6.3.1.2). Catalysed by glutamine synthetase: glnA (LYSHEL_13500).
  L-Glutamate <=> Ammonia. L-Glutamate + NAD+ + H2O <=> 2-Oxoglutarate + Ammonia + NADH + H+ (R00243, EC 1.4.1.2). Catalysed by glutamate dehydrogenase: LYSHEL_30200.
  CO2 => HCO3-. HCO3- + H+ <=> CO2 + H2O (R10092, EC 4.2.1.1). Catalysed by carbonic anhydrase: yadF (LYSHEL_29990), LYSHEL_26340; carbonic anhydrase: LYSHEL_22500.
  2-Nitropropane => Nitrite. Ethylnitronate + Oxygen + Reduced FMN <=> Acetaldehyde + Nitrite + FMN + H2O (R00025, EC 1.13.12.16). Catalysed by nitronate monooxygenase: LYSHEL_29390.
